Aminoacyl-tRNA synthetases in Tsukamurella paurometabola DSM 20162

Genome GCF_000092225.1 (Actinomycetota); 22 of 26 orthologous groups present.

- AlaS, Alanyl-tRNA synthetase (COG0013; EC 6.1.1.7): TPAU_RS09890 (WP_013126609.1, 890 aa)
  tRNA(Ala) + L-alanine + ATP = L-alanyl-tRNA(Ala) + AMP + diphosphate
- ArgS, Arginyl-tRNA synthetase (COG0018; EC 6.1.1.19): TPAU_RS06140 (WP_013125897.1, 550 aa)
  tRNA(Arg) + L-arginine + ATP = L-arginyl-tRNA(Arg) + AMP + diphosphate
- AspS, Aspartyl-tRNA synthetase (COG0173; EC 6.1.1.12): TPAU_RS09830 (WP_013126597.1, 601 aa)
  tRNA(Asp) + L-aspartate + ATP = L-aspartyl-tRNA(Asp) + AMP + diphosphate
- CysS, Cysteinyl-tRNA synthetase (COG0215; EC 6.1.1.16): TPAU_RS02970 (WP_013125285.1, 465 aa), TPAU_RS10720 (WP_013126773.1, 414 aa)
  tRNA(Cys) + L-cysteine + ATP = L-cysteinyl-tRNA(Cys) + AMP + diphosphate
- GatA, Asp-tRNAAsn/Glu-tRNAGln amidotransferase A subunit or related amidase (COG0154; EC 6.3.5.7): TPAU_RS02745 (WP_013125239.1, 436 aa), TPAU_RS03340 (WP_013125358.1, 595 aa), TPAU_RS03900 (WP_013125466.1, 467 aa), TPAU_RS08000 (WP_013126247.1, 554 aa), TPAU_RS14420 (WP_013127491.1, 499 aa)
  L-glutamyl-tRNA(Gln) + L-glutamine + ATP + H2O = L-glutaminyl-tRNA(Gln) + L-glutamate + ADP + phosphate + H(+)
- GatB, Asp-tRNAAsn/Glu-tRNAGln amidotransferase B subunit (COG0064): TPAU_RS14370 (WP_013127481.1, 503 aa)
- GatC, Asp-tRNAAsn/Glu-tRNAGln amidotransferase C subunit (COG0721): TPAU_RS14425 (WP_013127492.1, 98 aa)
- GRS1, Glycyl-tRNA synthetase (COG0423; EC 6.1.1.14): TPAU_RS13730 (WP_086012706.1, 471 aa)
  tRNA(Gly) + glycine + ATP = glycyl-tRNA(Gly) + AMP + diphosphate
- HisS, Histidyl-tRNA synthetase (COG0124; EC 6.1.1.21): TPAU_RS09765 (WP_013126584.1, 441 aa)
  tRNA(His) + L-histidine + ATP = L-histidyl-tRNA(His) + AMP + diphosphate + H(+)
- IleS, Isoleucyl-tRNA synthetase (COG0060; EC 6.1.1.5): TPAU_RS13185 (WP_049825990.1, 1039 aa)
  tRNA(Ile) + L-isoleucine + ATP = L-isoleucyl-tRNA(Ile) + AMP + diphosphate
- LeuS, Leucyl-tRNA synthetase (COG0495; EC 6.1.1.4): TPAU_RS21060 (WP_013128771.1, 952 aa)
  tRNA(Leu) + L-leucine + ATP = L-leucyl-tRNA(Leu) + AMP + diphosphate
- LysU, Lysyl-tRNA synthetase (class II) (COG1190; EC 6.1.1.6): TPAU_RS08705 (WP_013126383.1, 1120 aa)
  tRNA(Lys) + L-lysine + ATP = L-lysyl-tRNA(Lys) + AMP + diphosphate
- LysS, Lysyl-tRNA synthetase (class I) (COG1384; EC 6.1.1.6): TPAU_RS02815 (WP_013125253.1, 598 aa)
  tRNA(Lys) + L-lysine + ATP = L-lysyl-tRNA(Lys) + AMP + diphosphate
- MetG, Methionyl-tRNA synthetase (COG0143; EC 6.1.1.10): TPAU_RS16170 (WP_013127822.1, 516 aa)
  tRNA(Met) + L-methionine + ATP = L-methionyl-tRNA(Met) + AMP + diphosphate
- PheS, Phenylalanyl-tRNA synthetase alpha subunit (COG0016; EC 6.1.1.20): TPAU_RS12065 (WP_013127037.1, 351 aa)
  tRNA(Phe) + L-phenylalanine + ATP = L-phenylalanyl-tRNA(Phe) + AMP + diphosphate + H(+)
- PheT, Phenylalanyl-tRNA synthetase beta subunit (COG0072; EC 6.1.1.20): TPAU_RS12060 (WP_013127036.1, 830 aa)
  tRNA(Phe) + L-phenylalanine + ATP = L-phenylalanyl-tRNA(Phe) + AMP + diphosphate + H(+)
- ProS, Prolyl-tRNA synthetase (COG0442; EC 6.1.1.15): TPAU_RS08560 (WP_013126353.1, 585 aa)
  tRNA(Pro) + L-proline + ATP = L-prolyl-tRNA(Pro) + AMP + diphosphate
- SerS, Seryl-tRNA synthetase (COG0172; EC 6.1.1.11): TPAU_RS00760 (WP_013124858.1, 417 aa), TPAU_RS07900 (WP_013126227.1, 298 aa), TPAU_RS11380 (WP_013126902.1, 326 aa)
  (1) tRNA(Ser) + L-serine + ATP = L-seryl-tRNA(Ser) + AMP + diphosphate + H(+). (2) tRNA(Sec) + L-serine + ATP = L-seryl-tRNA(Sec) + AMP + diphosphate + H(+)
- TrpS, Tryptophanyl-tRNA synthetase (COG0180; EC 6.1.1.2): TPAU_RS04730 (WP_013125622.1, 341 aa)
  tRNA(Trp) + L-tryptophan + ATP = L-tryptophyl-tRNA(Trp) + AMP + diphosphate + H(+)
- TyrS, Tyrosyl-tRNA synthetase (COG0162; EC 6.1.1.1): TPAU_RS11960 (WP_013127016.1, 422 aa)
  tRNA(Tyr) + L-tyrosine + ATP = L-tyrosyl-tRNA(Tyr) + AMP + diphosphate + H(+)
- ThrS, Threonyl-tRNA synthetase (COG0441; EC 6.1.1.3): TPAU_RS09610 (WP_245537905.1, 661 aa)
  tRNA(Thr) + L-threonine + ATP = L-threonyl-tRNA(Thr) + AMP + diphosphate + H(+)
- ValS, Valyl-tRNA synthetase (COG0525; EC 6.1.1.9): TPAU_RS07375 (WP_013126129.1, 893 aa)
  tRNA(Val) + L-valine + ATP = L-valyl-tRNA(Val) + AMP + diphosphate
Not found in this genome: AsnS (COG0017), GlyS (COG0751), GlyQ (COG0752), SepRS (COG2024)
